Protein biosynthesis > ribosome biogenesis > large ribosomal subunit (LSU) > LSU proteome > component RPP2
Lolium perenne, MapMan bin assignment (PLAZA 5.0)

Identifier: 17.1.2.1.47
Parent bin: Protein biosynthesis > ribosome biogenesis > large ribosomal subunit (LSU) > LSU proteome

Genes assigned to this bin (1):
- V3.Lp_chr1_0G16030
